Pathway: Inositol phosphate metabolism - Mesomycoplasma lagogenitalium
KEGG pathway mlag00562
Organism: Mesomycoplasma lagogenitalium (Prokaryotes > Bacteria > Mycoplasmatota > Mesomycoplasma)
The steps and any description are KEGG's general ones. This genome's genes are matched to them by orthology.
Only part of this genome's gene assignments is listed here.
Class: Metabolism > Carbohydrate metabolism

## Reactions
- Glycerone phosphate => D-Glyceraldehyde 3-phosphate. D-Glyceraldehyde 3-phosphate <=> Glycerone phosphate (R01015, EC 5.3.1.1). Catalysed by triosephosphate isomerase (TIM): tpiA (QEG99_01030).
